Fatty Acid Degradation in Sinorhizobium fredii NGR234
Subsystem of EMBL GEMs Sinorhizobium fredii NGR234, a genome-scale metabolic model of Sinorhizobium fredii NGR234. It holds 3 reactions and 3 genes.
The model file names no subsystems; reactions are grouped by the subsystem or pathway that their identifiers have in BiGG, VMH, KEGG or MetaCyc, so a group may be only a fragment of its pathway.

reaction | equation | compartment | EC | gene rule | PMID
ACOAD1: Acyl-CoA dehydrogenase (butanoyl-CoA) | Crotonoyl-CoA + H+ + NADH -> Butanoyl-CoA + NAD+ | cytosol | 1.3.99.2 | YP_002824286.1 | -
ACOAD2: Acyl-CoA dehydrogenase (hexanoyl-CoA) | H+ + Trans-Hex-2-enoyl-CoA + NADH -> Hexanoyl-CoA (n-C6:0CoA) + NAD+ | cytosol | 1.3.1.44 | YP_002824286.1 | -
FACOAL140: Fatty acid  CoA ligase  tetradecanoate | ATP + CoA + Tetradecanoate (n-C14:0) -> AMP + Diphosphate + Tetradecanoyl-CoA (n-C14:0CoA) | cytosol | - | YP_002825052.1 or YP_002825152.1 | -